Organism: Beta vulgaris subsp. vulgaris
Source: MapMan bin assignment (MapMan store resource 534)

NADH dehydrogenase complex (65):
- bv1_014940_gqhm
- nad6 (NADH dehydrogenase subunit 6)
- bv2_037380_kxan
- bv3_056850_dwak
- bv7_176000_qirp
- bv2_041860_jrmt
- bv2_035740_uxee
- bv4_071230_moyw
- bv8_187600_imqg
- bv7_166550_odhm
- bv5_110890_sxxm
- bv1_005800_dyxj
- bv3_049960_erzq
- bv_042200_yhak
- bv6_129090_pqts
- bv1_002850_gwdi
- bv5_118830_pzfc
- nad2 (NADH dehydrogenase subunit 2)
- bv7_156610_uuer
- bv2_047020_kqdt
- bv1_019360_hkck
- bv9_217480_nskz
- q9mfa0
- bv2_041840_kcea
- q9mfd5
- nad3 (NADH dehydrogenase subunit 3)
- bv5_124630_jpsz
- bv_011070_qnct
- q9mf78
- bv9_211910_gqsq
- bv3_049880_ytyu
- bv2_039610_jywm
- bv7_163320_iifx
- bv6_131700_qcyi
- bv4_089980_taio
- bv_009540_uosi
- bv2_033350_cyas
- nad7 (NADH dehydrogenase subunit 7)
- nad5 (NADH dehydrogenase subunit 5)
- bv9_216410_wyqo
- bv_029410_tcig
- bv5_125760_hfgs
- bv_004090_iain
- bv6_151270_ioyc
- bv6_147340_inua
- bv5_105520_niuu
- bv6_145620_fzps
- bv2_041970_uhog
- bv_029700_pdpp
- bv3_060550_yrnn
- bv_008990_sxxw
- bv5_122800_adre
- bv6_144870_uqww
- bv4_071240_tjgm
- bv5_120280_wxkz
- bv6_129100_syay
- bv4_088430_puqh
- q9mf61
- q9mf62
- bv2_047050_skje
- bv3_060930_onfe
- bv1_011420_xtug
- bv9_203400_hmut
- bv5_098020_fxrn
- q9mff5

Alternative NAD(P)H dehydrogenase activities (9):
- bv4_078310_qzzg
- bv5_108110_ocra
- bv5_112640_jkct
- bv7_171940_ckxi
- bv7_172870_irmg
- bv8_181570_drqn
- bv8_199640_cewg
- bv9_207550_swfh
- bv9_215010_ppgz

Cytochrome c reductase complex (11):
- bv1_017370_udfw
- bv2_038800_cxqo
- bv2_043200_faek
- bv2_047660_oetn
- bv5_116480_apqn
- bv6_136830_deem
- bv6_151780_hutn
- bv7_159500_weqy
- bv8_197860_wehf
- bv_021550_szhn
- cob (apocytochrome B)

Cytochrome c (11):
bv3_066910_uzgt, bv3_067740_yxfk, bv9_204680_csak, bv9_221360_tqyp, bv9_222490_kpdo, bv_010170_agnf, bv_010210_whqu, q85ik9, q9mfa8, q9mfe2, q9mfe3

Cytochrome c oxidase complex (30):
- bv1_001350_weum
- bv1_008580_xfzg
- bv2_029760_imrn
- bv2_042020_fiyw
- bv4_072890_ohso
- bv4_075890_ecim
- bv4_080550_xznq
- bv4_096790_spkj
- bv4_097090_qsen
- bv5_098850_cizd
- bv5_102900_mwuh
- bv5_105710_zaas
- bv5_115970_gfnd
- bv5_116120_ztdk
- bv6_135280_rgwu
- bv6_137250_jtzf
- bv7_168890_ueuu
- bv7_177020_mswd
- bv8_192050_egsm
- bv9_202240_kagj
- bv9_213470_dxnp
- bv9_220040_qkkj
- bv9_221910_gpjx
- bv_004250_qxzd
- bv_010340_arjn
- bv_010360_nhmu
- bv_031980_iije
- cox1 (cytochrome c oxidase subunit 1)
- cox2 (cytochrome c oxidase subunit 2)
- cox3 (cytochrome c oxidase subunit 3)

ATP synthase complex (26):
bv4_097360_yefj, bv3_055360_iekt, bv_011260_rgms, atp1, bv5_108850_zwnq, q9mfc8, bv5_123510_tzod, q7hjm2, bv9_225490_ttfu, bv1_020390_rmjk, bv6_142960_umuo, q9mf87, bv9_225990_nham, bv5_119950_nkzs, bv9_224420_kzhp, bv5_105720_xiyd, bv5_105670_xjgz, bv_010150_xzdo, bv1_017300_zyop, bv7_174290_tfog, q9mfd6, bv3_062820_ctek, bv6_139120_wxnx, bv9_210700_xrdu, bv2_027500_qcau,
atp9

MapMan bin: Cellular respiration > oxidative phosphorylation
Identifier: 2.4
Parent bin: Cellular respiration
Child terms with annotated genes: Cellular respiration > oxidative phosphorylation > NADH dehydrogenase complex (65); Cellular respiration > oxidative phosphorylation > alternative NAD(P)H dehydrogenase activities (9); Cellular respiration > oxidative phosphorylation > cytochrome c reductase complex (11); Cellular respiration > oxidative phosphorylation > cytochrome c (11); Cellular respiration > oxidative phosphorylation > cytochrome c oxidase complex (30); Cellular respiration > oxidative phosphorylation > ATP synthase complex (26)
